Leukotriene B4 biosynthesis in Struthio camelus australis

Class: Lipid metabolism. Proteins placed by automatic annotation (unreviewed entries).

Member: leukotriene-A4 hydrolase (EC 3.3.2.6). Genes: N308_05439 (A0A093HQ11)
  leukotriene A4 + H2O = leukotriene B4 [RHEA:22324]
